# Nonribosomal peptide structures - Idiomarina sp. X4
KEGG pathway idi01054
Organism: Idiomarina sp. X4 (Prokaryotes > Bacteria > other Gammaproteobacteria > Idiomarina)
The steps and any description are KEGG's general ones. This genome's genes are matched to them by orthology.
Class: Metabolism > Metabolism of terpenoids and polyketides

## Genes
* CWC33_09635: aspartate/glutamate racemase [K01779; EC 5.1.1.13]
